D-ribose degradation in Alkalicoccus urumqiensis

Class: Carbohydrate metabolism. Proteins placed by automatic annotation (unreviewed entries).

Sub-pathway: D-ribose 5-phosphate from beta-D-ribopyranose
Step 2 of 2: ribokinase (EC 2.7.1.15). Genes: rbsK (C6I21_00285, A0A2P6ML88)
  D-ribose + ATP = D-ribose 5-phosphate + ADP + H(+) [RHEA:13697]
